Hydrogen sulfide biosynthesis in Aureimonas flava

Class: Sulfur metabolism. Proteins placed by automatic annotation (unreviewed entries).

Sub-pathway: sulfite from sulfate
Step 1 of 3: sulfate adenylyltransferase (EC 2.7.7.4). Genes: cysD (D3218_03660, A0A3A1WN24)
  sulfate + ATP + H(+) = adenosine 5'-phosphosulfate + diphosphate [RHEA:18133]
Step 1 of 3: sulfate adenylyltransferase (EC 2.7.7.4); adenylyl-sulfate kinase (EC 2.7.1.25). Genes: cysN (D3218_03665, A0A3A1WQJ2)
  sulfate + ATP + H(+) = adenosine 5'-phosphosulfate + diphosphate [RHEA:18133]
  adenosine 5'-phosphosulfate + ATP = 3'-phosphoadenylyl sulfate + ADP + H(+) [RHEA:24152]
Step 2 of 3: adenylyl-sulfate kinase (EC 2.7.1.25). Genes: cysC (D3218_12035, A0A3A1WHF7)
  adenosine 5'-phosphosulfate + ATP = 3'-phosphoadenylyl sulfate + ADP + H(+) [RHEA:24152]
